Solute transport > carrier-mediated transport > BART superfamily > BASS family > 2-keto acid transporter (BAT)
Vanilla planifolia, MapMan bin assignment (PLAZA 5.0)

Identifier: 24.2.5.1.1
Parent bin: Solute transport > carrier-mediated transport > BART superfamily > BASS family

Genes assigned to this bin (5):
- HPP92_018428
- HPP92_021804
- HPP92_001547
- HPP92_011385
- HPP92_008099
